Polyketide sugar unit biosynthesis in Xenopus laevis
Subsystem of Path2Models BMID000000140919, a genome-scale metabolic model of Xenopus laevis. It holds 1 reaction and 1 gene.
The model assigns no subsystems; reactions are grouped by the KEGG pathway of their KEGG reaction, so a group may be only a fragment of its pathway. Arrows are two-way because the pipeline did not curate directions.

1. dTDPglucose 4,6-hydro-lyase (MNXR5009_i), EC 4.2.1.46
   H2O + dTDP-4-dehydro-6-deoxy-alpha-D-glucose <-> dTDP-alpha-D-glucose  (intracellular)
   Genes: tgds.S
   KEGG R06513